One subsystem of AGORA2 Ruthenibacterium lactatiformans 668, a genome-scale metabolic model of Ruthenibacterium lactatiformans 668, version 2.01: 4 reactions and 3 genes.

reaction | equation | compartment | EC | gene rule | PMID
Dimethylallyltranstransferase | Dimethylallyl diphosphate + Isopentenyl diphosphate => Geranyl diphosphate + Diphosphate | cytosol | 2.5.1.1 | unknown gene and ASJ35_RS00375 and unknown genes | -
Geranyltranstransferase | Geranyl diphosphate + Isopentenyl diphosphate => Farnesyl diphosphate + Diphosphate | cytosol | 2.5.1.10 | ASJ35_RS00375 and unknown genes | -
Farnesyltranstransferase | Farnesyl diphosphate + Isopentenyl diphosphate => 2-trans,6-trans,10-trans-geranylgeranyl diphosphate(3-) + Diphosphate | cytosol | 2.5.1.29 | ASJ35_RS00025 | -
Farnesyltranstransferase (Trans, Trans, Cis-Geranylgeranyl Diphosphate-Generating) | Farnesyl diphosphate + Isopentenyl diphosphate => Diphosphate + trans,trans,cis-Geranylgeranyl diphosphate | cytosol | 2.5.1.- | ASJ35_RS01750 | -

Genes: ASJ35_RS00375, ASJ35_RS00025, ASJ35_RS01750

Subsystem: Cholesterol metabolism